Organism: Oryza sativa Kitaake
Source: MapMan bin assignment (PLAZA 5.0)

Genes assigned to this bin (1):
- OsKitaake02g177200

MapMan bin: DNA damage response > homologous recombination repair (HR) > DNA resection MRE11-RAD50-NBS1 (MRN) complex > component RAD50
Identifier: 14.3.3.2
Parent bin: DNA damage response > homologous recombination repair (HR) > DNA resection MRE11-RAD50-NBS1 (MRN) complex
